Path2Models BMID000000142117: Phenylalanine, tyrosine and tryptophan biosynthesis
Organism: Plasmodium cynomolgi strain B
1 reaction and 1 gene.
The model assigns no subsystems; reactions are grouped by the KEGG pathway of their KEGG reaction, so a group may be only a fragment of its pathway. Arrows are two-way because the pipeline did not curate directions.

1. 5-O-(1-Carboxyvinyl)-3-phosphoshikimate phosphate-lyase (chorismate-forming), EC 4.2.3.5
   chorismate(2-) + phosphate ⇌ 5-O-(1-carboxylatovinyl)-3-phosphonatoshikimate  (intracellular)
   Genes: PCYB_113480